Organism: Lotus japonicus
Source: MapMan bin assignment (MapMan store resource 543)

Genes assigned to this bin (6):
lotjagi2g1v0422500, lotjagi3g1v0050100, lotjagi3g1v0142200, lotjagi2g1v0313400, lotjagi2g1v0313600, lotjagi2g1v0313500_lc

MapMan bin: Protein homeostasis > proteolysis > metallopeptidase activities > M10-class metalloprotease (Matrixin)
Identifier: 19.4.5.3
Parent bin: Protein homeostasis > proteolysis > metallopeptidase activities
